Organism: Pseudomonas moraviensis. Proteins placed by automatic annotation (unreviewed entries).

Sub-pathway: phosphatidylglycerol from CDP-diacylglycerol
Step 2 of 2: phosphatidylglycerophosphatase (EC 3.1.3.27). Genes: CKQ80_17275 (A0A2A2PMY3)
  a 1,2-diacyl-sn-glycero-3-phospho-(1'-sn-glycero-3'-phosphate) + H2O = a 1,2-diacyl-sn-glycero-3-phospho-(1'-sn-glycerol) + phosphate [RHEA:33751]

Pathway: phosphatidylglycerol biosynthesis (phospholipid metabolism) in Pseudomonas moraviensis.
